Organism: Idiomarina aquatica. Proteins placed by automatic annotation (unreviewed entries).

Sub-pathway: N-formimidoyl-L-glutamate from L-histidine
Step 1 of 3: histidine ammonia-lyase (EC 4.3.1.3). Genes: hutH (DEU29_11143, A0A4R6P4S4)
  L-histidine = trans-urocanate + NH4(+) [RHEA:21232]
Step 2 of 3: urocanate hydratase (EC 4.2.1.49). Genes: hutU (DEU29_11142, A0A4V3CN02)
  4-imidazolone-5-propanoate = trans-urocanate + H2O [RHEA:13101]
Step 3 of 3: imidazolonepropionase (EC 3.5.2.7). Genes: hutI (DEU29_11140, A0A4R6P4Z5)
  4-imidazolone-5-propanoate + H2O = N-formimidoyl-L-glutamate [RHEA:23660]

Pathway: L-histidine degradation into L-glutamate (amino-acid degradation) in Idiomarina aquatica.
